Phosphatidylethanolamine biosynthesis in Zymoseptoria brevis

Class: Phospholipid metabolism. Proteins placed by automatic annotation (unreviewed entries).

Sub-pathway: phosphatidylethanolamine from CDP-diacylglycerol
Step 1 of 2: CDP-diacylglycerol--serine O-phosphatidyltransferase (EC 2.7.8.8). Genes: TI39_contig336g00038 (A0A0F4GSS6)
  a CDP-1,2-diacyl-sn-glycerol + L-serine = a 1,2-diacyl-sn-glycero-3-phospho-L-serine + CMP + H(+) [RHEA:16913]
Step 2 of 2: phosphatidylserine decarboxylase (EC 4.1.1.65). Genes: PSD2 (TI39_contig399g00008, A0A0F4GNI9), PSD1 (TI39_contig298g00020, A0A0F4GVZ4)
  a 1,2-diacyl-sn-glycero-3-phospho-L-serine + H(+) = a 1,2-diacyl-sn-glycero-3-phosphoethanolamine + CO2 [RHEA:20828]

Not placed at a step:
Other members. Genes: TI39_contig5930g00002 (A0A0F4G752), TI39_contig831g00013 (A0A0F4GFE3)
